Subunit: CHST7
Organism: Homo sapiens

Predicted complexes listed under this subunit:
GLT8D2, CHST7 [hu.MAP3]
QSOX1, GLT8D2, CHST7 [hu.MAP]